Sulfurifustis variabilis skN76
==============================

Carbohydrate-active enzymes of this genome, by CAZy family (locus or protein name [GenBank protein]).
Taxonomy ID: 1675686
Lineage: cellular organisms; Bacteria; Pseudomonadati; Pseudomonadota; Gammaproteobacteria; Acidiferrobacterales; Acidiferrobacteraceae; Sulfurifustis
Glycoside Hydrolases (GH) in 32 proteins; GlycosylTransferases (GT) in 67 proteins; Polysaccharide Lyases (PL) in 1 proteins; Carbohydrate Esterases (CE) in 3 proteins; Carbohydrate-Binding Modules (CBM) in 10 proteins

GH3 (1): SVA_1706 [BAU48263.1]
GH13 (6): SVA_1497 [BAU48059.1]; SVA_0953 [BAU47532.1]; SVA_1765 [BAU48319.1]; SVA_1720 [BAU48274.1]; SVA_1495 [BAU48057.1]; SVA_1717 [BAU48271.1]
GH23 (6): SVA_1596 [BAU48158.1]; SVA_3510 [BAU50046.1]; SVA_2923 [BAU49471.1]; SVA_0153 [BAU46735.1]; SVA_2487 [BAU49035.1]; SVA_2600 [BAU49148.1]
GH23+CBM50+CBM50 (1): SVA_1317 [BAU47885.1]
GH57 (2): SVA_2117 [BAU48669.1]; SVA_2121 [BAU48673.1]
GH65 (1): SVA_3169 [BAU49717.1]
GH77+GH13 (1): SVA_1501 [BAU48063.1]
GH102 (1): SVA_0026 [BAU46609.1]
GH103 (1): SVA_0177 [BAU46759.1]
GH133 (1): SVA_1738 (fragment) [BAU48292.1]
GH171 (1): SVA_2802 [BAU49350.1]
GH176 (1): SVA_0794 [BAU47373.1]
GHnc (3): SVA_3048 [BAU49596.1]; SVA_1873 [BAU48427.1]; SVA_0176 [BAU46758.1]
GT2 (15): SVA_1978 [BAU48530.1]; SVA_1528 [BAU48090.1]; SVA_3808 [BAU50342.1]; SVA_1348 [BAU47915.1]; SVA_1507 [BAU48069.1]; SVA_1538 [BAU48100.1]; SVA_1561 [BAU48123.1]; SVA_1540 [BAU48102.1]; SVA_2770 [BAU49318.1]; SVA_1346 [BAU47913.1]; SVA_1541 [BAU48103.1]; SVA_1526 [BAU48088.1]; SVA_1539 [BAU48101.1]; SVA_1525 [BAU48087.1]; SVA_1732 [BAU48286.1]
GT4 (29): SVA_1342 [BAU47909.1]; SVA_0793 [BAU47372.1]; SVA_1469 [BAU48031.1]; SVA_1070 [BAU47649.1]; SVA_1564 [BAU48126.1]; SVA_1466 [BAU48028.1]; SVA_3812 [BAU50346.1]; SVA_2048 [BAU48600.1]; SVA_3804 [BAU50338.1]; SVA_3809 [BAU50343.1]; SVA_1727 [BAU48281.1]; SVA_1544 [BAU48106.1]; SVA_1351 [BAU47918.1]; SVA_3810 [BAU50344.1]; SVA_1735 [BAU48289.1]; SVA_1563 [BAU48125.1]; SVA_1542 [BAU48104.1]; SVA_2044 [BAU48596.1]; SVA_1353 [BAU47920.1]; SVA_1532 [BAU48094.1]; SVA_3813 [BAU50347.1]; SVA_1468 [BAU48030.1]; SVA_2051 [BAU48603.1]; SVA_1551 [BAU48113.1]; SVA_1470 (fragment) [BAU48032.1]; SVA_2046 [BAU48598.1]; SVA_3803 [BAU50337.1]; SVA_0742 [BAU47321.1]; SVA_3802 [BAU50336.1]
GT5 (1): SVA_2119 [BAU48671.1]
GT9 (4): SVA_1734 [BAU48288.1]; SVA_1722 [BAU48276.1]; SVA_3805 [BAU50339.1]; SVA_1723 [BAU48277.1]
GT19 (1): SVA_1629 [BAU48189.1]
GT20 (1): SVA_2370 [BAU48920.1]
GT26 (1): SVA_1475 [BAU48037.1]
GT28 (1): SVA_0695 [BAU47274.1]
GT30 (1): SVA_3801 [BAU50335.1]
GT35 (3): SVA_2116 [BAU48668.1]; SVA_0786 (fragment) [BAU47365.1]; SVA_3167 (fragment) [BAU49715.1]
GT41 (1): SVA_1487 [BAU48049.1]
GT51 (3): SVA_3617 [BAU50153.1]; SVA_0048 [BAU46630.1]; SVA_0423 [BAU47005.1]
GT119 (2): SVA_0694 [BAU47273.1]; SVA_0178 [BAU46760.1]
GT121 (2): SVA_1350 [BAU47917.1]; SVA_1105 [BAU47682.1]
GTnc (2): SVA_1725 [BAU48279.1]; SVA_1724 [BAU48278.1]
PL12 (1): SVA_1548 [BAU48110.1]
CE3 (1): SVA_1529 [BAU48091.1]
CE4 (1): SVA_1979 [BAU48531.1]
CE11 (1): SVA_0702 [BAU47281.1]
CBM48+GH13 (5): SVA_1737 [BAU48291.1]; SVA_3215 [BAU49763.1]; SVA_1499 [BAU48061.1]; SVA_1500 [BAU48062.1]; SVA_1494 [BAU48056.1]
CBM50 (3): SVA_1612 [BAU48172.1]; SVA_0022 [BAU46605.1]; SVA_2495 [BAU49043.1]
CBM50+CBM50 (1): SVA_1694 [BAU48251.1]